N(7)-methylguanine-tRNA biosynthesis in Candidatus [Bacteroides] periocalifornicus

Class: tRNA modification. Proteins placed by automatic annotation (unreviewed entries).

Member: tRNA (guanine(46)-N(7))-methyltransferase (EC 2.1.1.33). Genes: trmB (AL399_03860, A0A0Q4B857)
  guanosine(46) in tRNA + S-adenosyl-L-methionine = N(7)-methylguanosine(46) in tRNA + S-adenosyl-L-homocysteine [RHEA:42708]
